Organism: Oryza sativa Kitaake
Source: MapMan bin assignment (PLAZA 5.0)

Genes assigned to this bin (1):
- OsKitaake02g086400

MapMan bin: External stimuli response > pathogen > defense mechanisms > defensin activities > defensin (PDF1)
Identifier: 26.9.3.2.1
Parent bin: External stimuli response > pathogen > defense mechanisms > defensin activities
